Glycerol degradation via glycerol kinase pathway in Massilia aurea

Class: Polyol metabolism. Proteins placed by automatic annotation (unreviewed entries).

Sub-pathway: sn-glycerol 3-phosphate from glycerol
Step 1 of 1: glycerol kinase (EC 2.7.1.30). Genes: glpK (NM04_10080, A0A422QLQ4), glpK (HD842_004302, A0A7W9X424)
  glycerol + ATP = sn-glycerol 3-phosphate + ADP + H(+) [RHEA:21644]
